# Ribosome - Campylobacter lanienae
KEGG pathway clx03010
Organism: Campylobacter lanienae (Prokaryotes > Bacteria > Campylobacterota > Campylobacter)
Projected from a reference pathway through KEGG orthologs, so not all of it need apply to this organism.
Class: Genetic Information Processing > Translation

[Genes]
rpsA (CLAN_0615): 30S ribosomal protein S1 [K02945]
rpsB (CLAN_0279): 30S ribosomal protein S2 [K02967]
rpsC (CLAN_1570): 30S ribosomal protein S3 [K02982]
rpsD (CLAN_1549): 30S ribosomal protein S4 [K02986]
rpsE (CLAN_1559): 30S ribosomal protein S5 [K02988]
rpsF (CLAN_0717): 30S ribosomal protein S6 [K02990]
rpsG (CLAN_0517): 30S ribosomal protein S7 [K02992]
rpsH (CLAN_1562): 30S ribosomal protein S8 [K02994]
rpsI (CLAN_1294): 30S ribosomal protein S9 [K02996]
rpsJ (CLAN_1577): 30S ribosomal protein S10 [K02946]
rpsK (CLAN_1550): 30S ribosomal protein S11 [K02948]
rpsL (CLAN_0516): 30S ribosomal protein S12 [K02950]
rpsM (CLAN_1551): 30S ribosomal protein S13 [K02952]
rpsN (CLAN_1563): 30S ribosomal protein S14 [K02954]
rpsO (CLAN_1075): 30S ribosomal protein S15 [K02956]
rpsP (CLAN_0404): 30S ribosomal protein S16 [K02959]
rpsQ (CLAN_1567): 30S ribosomal protein S17 [K02961]
rpsR (CLAN_0715): 30S ribosomal protein S18 [K02963]
rpsS (CLAN_1572): 30S ribosomal protein S19 [K02965]
rpsT (CLAN_1420): 30S ribosomal protein S20 [K02968]
rpsU (CLAN_1535): 30S ribosomal protein S21 [K02970]
rplA (CLAN_0510): 50S ribosomal protein L1 [K02863]
rplB (CLAN_1573): 50S ribosomal protein L2 [K02886]
rplC (CLAN_1576): 50S ribosomal protein L3 [K02906]
rplD (CLAN_1575): 50S ribosomal protein L4 [K02926]
rplE (CLAN_1564): 50S ribosomal protein L5 [K02931]
rplF (CLAN_1561): 50S ribosomal protein L6 [K02933]
rplL (CLAN_0512): 50S ribosomal protein L7/L12 [K02935]
rplI (CLAN_0823): 50S ribosomal protein L9 [K02939]
rplJ (CLAN_0511): 50S ribosomal protein L10 [K02864]
rplK (CLAN_0509): 50S ribosomal protein L11 [K02867]
rplM (CLAN_1295): 50S ribosomal protein L13 [K02871]
rplN (CLAN_1566): 50S ribosomal protein L14 [K02874]
rplO (CLAN_1558): 50S ribosomal protein L15 [K02876]
rplP (CLAN_1569): 50S ribosomal protein L16 [K02878]
rplQ (CLAN_1547): 50S ribosomal protein L17 [K02879]
rplR (CLAN_1560): 50S ribosomal protein L18 [K02881]
rplS (CLAN_0408): 50S ribosomal protein L19 [K02884]
rplT (CLAN_0029): 50S ribosomal protein L20 [K02887]
rplU (CLAN_1232): 50S ribosomal protein L21 [K02888]
rplV (CLAN_1571): 50S ribosomal protein L22 [K02890]
rplW (CLAN_1574): 50S ribosomal protein L23 [K02892]
rplX (CLAN_1565): 50S ribosomal protein L24 [K02895]
rplY (CLAN_0230): 50S ribosomal protein L25 [K02897]
rpmA (CLAN_1231): 50S ribosomal protein L27 [K02899]
rpmB (CLAN_1103): 50S ribosomal protein L28 [K02902]
rpmC (CLAN_1568): 50S ribosomal protein L29 [K02904]
rpmE (CLAN_0256): 50S ribosomal protein L31 [K02909]
rpmF (CLAN_1364): 50S ribosomal protein L32 [K02911]
rpmG (CLAN_0505): 50S ribosomal protein L33 [K02913]
rpmH (CLAN_0393): 50S ribosomal protein L34 [K02914]
rpmI (CLAN_0028): 50S ribosomal protein L35 [K02916]
rpmJ (CLAN_1552): 50S ribosomal protein L36 [K02919]
CLAN_0322: 16S ribosomal RNA [K01977]
CLAN_0991: 16S ribosomal RNA [K01977]
CLAN_1527: 16S ribosomal RNA [K01977]
CLAN_0989: 23S ribosomal RNA [K01980]
CLAN_0326: 23S ribosomal RNA [K01980]
CLAN_1525: 23S ribosomal RNA [K01980]
CLAN_0988: 5S ribosomal RNA [K01985]
CLAN_0327: 5S ribosomal RNA [K01985]
CLAN_1524: 5S ribosomal RNA [K01985]
